Pathway: Glycerophospholipid metabolism - Candidatus Thioglobus sp. NP1
KEGG pathway thin00564
Organism: Candidatus Thioglobus sp. NP1 (Prokaryotes > Bacteria > other Gammaproteobacteria > Thioglobus)
Genes are placed on KEGG's reference pathway by orthology. The organism may not use every step.
Class: Metabolism > Lipid metabolism

Phosphatidylethanolamine (PE) biosynthesis, PA => PS => PE (module M00093, complete in this genome):
1) Phosphatidate => CDP-diacylglycerol. CTP + Phosphatidate <=> Diphosphate + CDP-diacylglycerol (R01799, EC 2.7.7.41). Catalysed by phosphatidate cytidylyltransferase: CRN91_01495.
2) CDP-diacylglycerol => Phosphatidylserine. CDP-diacylglycerol + L-Serine <=> CMP + Phosphatidylserine (R01800, EC 2.7.8.8). Catalysed by CDP-diacylglycerol---serine O-phosphatidyltransferase: pssA (CRN91_06695).
3) Phosphatidylserine => Phosphatidylethanolamine. Phosphatidylserine <=> Phosphatidylethanolamine + CO2 (R02055, EC 4.1.1.65). Catalysed by phosphatidylserine decarboxylase: psd (CRN91_04100).

Further reactions:
1,2-Diacyl-sn-glycerol => Phosphatidate. ATP + 1,2-Diacyl-sn-glycerol <=> ADP + Phosphatidate (R02240, EC 2.7.1.107). Catalysed by diacylglycerol kinase (ATP): CRN91_02560.
sn-Glycero-3-phosphocholine => sn-Glycerol 3-phosphate + Choline. sn-Glycero-3-phosphocholine + H2O <=> Choline + sn-Glycerol 3-phosphate (R01030, EC 3.1.4.46). Catalysed by glycerophosphoryl diester phosphodiesterase: CRN91_08210.
sn-Glycerol 3-phosphate <=> Glycerone phosphate. sn-Glycerol 3-phosphate + NAD+ <=> Glycerone phosphate + NADH + H+ (R00842, EC 1.1.1.94). Catalysed by glycerol-3-phosphate dehydrogenase (NAD(P)+): CRN91_02900.
1-Acyl-sn-glycerol 3-phosphate => Phosphatidate. Phosphatidate + CoA <=> 1-Acyl-sn-glycerol 3-phosphate + Acyl-CoA (R02241, EC 2.3.1.51). Catalysed by 1-acyl-sn-glycerol-3-phosphate acyltransferase: CRN91_01010, CRN91_06340.
sn-Glycerol 3-phosphate <=> Glycerone phosphate. sn-Glycerol 3-phosphate + NADP+ <=> Glycerone phosphate + NADPH + H+ (R00844, EC 1.1.1.94). Catalysed by glycerol-3-phosphate dehydrogenase (NAD(P)+): CRN91_02900.
sn-Glycerol 3-phosphate <=> Glycerone phosphate. sn-Glycerol 3-phosphate + FAD <=> Glycerone phosphate + FADH2 (R00848, EC 1.1.5.3). Catalysed by glycerol-3-phosphate dehydrogenase: CRN91_05225; glycerol-3-phosphate dehydrogenase subunit C: CRN91_00550.
sn-Glycerol 3-phosphate => 1-Acyl-sn-glycerol 3-phosphate. Acyl phosphate + sn-Glycerol 3-phosphate <=> 1-Acyl-sn-glycerol 3-phosphate + Orthophosphate (R12241, EC 2.3.1.275). Catalysed by acyl phosphate:glycerol-3-phosphate acyltransferase: plsY (CRN91_02785).
Ethanolamine phosphate => Acetaldehyde. Ethanolamine phosphate + H2O <=> Acetaldehyde + Ammonia + Orthophosphate (R00748, EC 4.2.3.2). Catalysed by ethanolamine-phosphate phospho-lyase: CRN91_00395.
sn-Glycero-3-phosphoethanolamine => Ethanolamine + sn-Glycerol 3-phosphate. sn-Glycero-3-phosphoethanolamine + H2O <=> Ethanolamine + sn-Glycerol 3-phosphate (R01470, EC 3.1.4.46). Catalysed by glycerophosphoryl diester phosphodiesterase: CRN91_08210.
2-Acyl-sn-glycero-3-phosphoethanolamine => Phosphatidylethanolamine. Acyl-[acyl-carrier protein] + 2-Acyl-sn-glycero-3-phosphoethanolamine <=> Acyl-carrier protein + Phosphatidylethanolamine (R04864, EC 2.3.1.40). Catalysed by acyl-[acyl-carrier-protein]-phospholipid O-acyltransferase / long-chain-fatty-acid--[acyl-carrier-protein] ligase: CRN91_04015.
CDP-diacylglycerol => Phosphatidylglycerophosphate. CDP-diacylglycerol + sn-Glycerol 3-phosphate <=> CMP + Phosphatidylglycerophosphate (R01801, EC 2.7.8.5). Catalysed by CDP-diacylglycerol---glycerol-3-phosphate 3-phosphatidyltransferase: pgsA (CRN91_00230).
CDP-diacylglycerol + Phosphatidylglycerol => Cardiolipin. Phosphatidylglycerol + CDP-diacylglycerol <=> Cardiolipin + CMP (R02030, EC 2.7.8.41). Catalysed by cardiolipin synthase (CMP-forming): CRN91_08055.

Modules complete in this genome:
Phosphatidylethanolamine (PE) biosynthesis, PA => PS => PE (M00093)
